Organism: Arabidopsis thaliana
Source: PlantRegMap
Method: promoter scan with the factor's binding motif, no further support

Genes with the motif in their promoter (226):
AT4G09120, AT4G19930, NAC094, AT1G19830, AT1G54500, TBL45, RK1, AT1G02110, SEC15A, TSO1, EDA2, AT5G50610, AT1G33612, AT1G16705, TMT3, AT5G27690, AT1G76580, AT2G35170, AT1G80325, AT3G22870, AT1G16210, SERPIN1, AL4, AT4G39580, AT2G20410,
AT3G45580, DGK5, LYM2, AT5G09976, SIRB, AT5G28590, AT3G57740, AT4G35430, AT3G60176, AT2G46630, MIR426, AT1G51540, ILL3, AT5G35526, AT5G50710, AGL24, AT5G26692, AT3G19810, AT1G24145, AT2G42480, AT4G29548, AT5G38590, Phox4, AT4G01995, AT4G09090,
AT2G30050, MMD1, AT3G16270, AT3G12835, AT1G62780, PPK1, AT1G06590, CAX9, ATAF2, D-CDES, VIP5, ABIL1, AT5G66890, AT1G70750, AT3G51500, PHB5, AT2G16490, AT1G75990, AT2G23160, AT2G20550, COR413-PM2, CAM9, AT2G31725, RALFL18, AT1G28310,
NUDT16, AT3G09680, AT1G18980, AT3G43280, AT3G16565, AT5G10336, AT2G18190, ENODL18, AT2G25120, AT1G28690, NPC6, AT5G29210, AT2G10965, AT3G15536, AT5G63260, AT5G01870, AT4G27290, MHX, AT4G12432, AT2G30000, alpha-ADR, JAZ8, RK3, AT1G76000, AT5G63040,
AUL1, COAD, EXP26, AT5G62200, AT2G04170, AT2G45940, ECT11, AT1G34560, NCBP, AT5G22555, FOA1, ADS1, AT5G41420, XPO1B, AT2G45930, AT1G71530, MGP1, COL1, AT2G40765, AT5G66535, AT5G15853, AT5G13370, AT5G56710, AT2G30430, AT1G26660,
GER1, NMT1, AT4G35410, AT5G54720, AT2G44290, AT1G30540, AT4G14225, AT2G03610, AT2G28590, APRR4, SK15, SK14, AT2G04190, AT3G43290, AT1G32020, AT2G34185, AT3G07600, AT3G25221, FBA4, AT5G20060, FER2, LCR63, AT3G26935, AT1G12775, DGS1,
AT4G31210, REF4, AT3G17430, EXPA22, RFI2, PROPEP3, AT5G02990, AT1G71410, AT3G08630, NUDT5, AT2G35736, CPNIFS, AT3G11390, AT1G17147, RABA6b, GGH3, AT3G48180, AT5G20181, Mfl1, AT1G61200, AT5G13380, AT1G69250, AT1G52110, TPPF, AT5G25990,
AT3G45660, AT3G32896, AT1G24130, AT2G42485, AT1G51645, AT1G09750, AT3G43240, AT4G11670, AT1G61540, AT1G56270, AT4G09260, AT1G65850, LRB1, AT4G01000, AT1G51920, AT3G07500, AT5G63070, AT3G04990, AT1G07128, AT2G42290, HSFA9, AT5G13920, NIP4;2, AT1G10990, AT5G25550,
AT4G31200, AT5G32590, AT4G25680, LCR7, AT4G16410, AT3G31350, AT1G56553, emb2411, AT2G46662, APRL7, AT4G16030, AT2G37120, AT5G54531, AT3G50640, SERAT1;1, AT5G29054, SYP122, NACA5, AT5G53010, AT4G09210, AT5G57720, AT3G29763, AT4G20720, AT1G19240, WAKL10,
AT1G07480

Regulon: ZAP1 targets
Transcription factor gene: AT2G04880
Family: WRKY
Product: zinc-dependent activator protein-1
